Organism: Homo sapiens

Components:
INSL3 (Insulin-like 3, UniProt P51460)
RNF123 (E3 ubiquitin-protein ligase RNF123, UniProt Q5XPI4)
PNPLA1 (Omega-hydroxyceramide transacylase, UniProt Q8N8W4)
UBAC1 (Ubiquitin-associated domain-containing protein 1, UniProt Q9BSL1)

hu.MAP: huMAP3_07621.1
Evidence: machine learning method evidence used in automatic assertion (ECO:0008004)

Complex: Predicted complex INSL3-PNPLA1-RNF123-UBAC1
Complex Portal accession: CPX-12520